Pyrimidine degradation in Candidatus Protochlamydia naegleriophila KNic

Genome GCF_001499655.1 (Chlamydiota); 5 of 7 orthologous groups present.

- PncA, Ureidoacrylate amidohydrolase (COG1335; EC 3.5.1.110): PNK_RS02565 (WP_032125101.1, 229 aa), PNK_RS08175 (WP_059061408.1, 208 aa), PNK_RS08595 (WP_032124093.1, 190 aa), PNK_RS09155 (WP_059061642.1, 215 aa)
- RidA, Enamine deaminase RidA (COG0251; EC 3.5.99.10): PNK_RS10360 (WP_059061918.1, 129 aa)
- NfnB, Malonic semialdehyde reductase (COG0778; EC 1.1.1.298): PNK_RS08895 (WP_059061575.1, 196 aa)
- YdfG, 3-hydroxy acid dehydrogenase (COG4221; 1.1.1.298;EC 1.1.1.381): PNK_RS04930 (WP_059060656.1, 258 aa), PNK_RS13415 (WP_158021728.1, 69 aa)
- RutF, NADH-flavin reductase (COG1853; EC 1.5.1.42): PNK_RS08990 (WP_032124034.1, 186 aa)
Not found in this genome: SsuD (COG2141), UraA (COG2233)
